Shoot (tiller) formation and regulation of tiller angle

Organism: Papaver somniferum
Source: Plant Reactome R-PSO-9924451; GO: gravitropism (GO:0009630)

Inferred computationally, by protein orthology, from the curated rice pathway; names of forms and residue numbers follow that pathway's proteins.

Part of: Shoot gravitropism: development, growth, and architecture of shoot in response to gravity

Steps (the source gives no order):

Step 1. Transcription of LIC
Outputs: Homologues of OsLIC
Location: nucleoplasm
Inhibited by: BZR/BES
Where:
  Homologues of OsLIC = any of LOC113322535, LOC113314288
  BZR/BES = any of LOC113357078, LOC113295925
Follows, from another pathway: Phospho BZR/BES is dephosphorylated (in Brassinosteroid signaling)

Step 2. Transcription of WOX6
Outputs: WOX6 (LOC113308326)
Location: nucleoplasm
Inhibited by: OsHOX1-OsHOX28
Where:
  OsHOX1-OsHOX28 = complex of Homologues of OsHOX1, Ghost homologue of OsHOX28
  Homologues of OsHOX1 = any of OsHOX1 (LOC113321199), OsHOX1 (LOC113297178), OsHOX1 (LOC113302498)

Step 3. Expression of OsEXPA5
Outputs: Homologues of EXPB5
Location: basolateral plasma membrane
Where:
  Homologues of EXPB5 = any of EXPB5 (LOC113292626), EXPB5 (LOC113296221), EXPB5 (LOC113305891), EXPB5 (LOC113357804), EXPB5 (LOC113278135), EXPB5 (LOC113360748), EXPB5 (LOC113295761), EXPB5 (LOC113296222), EXPB5 (LOC113278189)

Participating genes (17): LOC113278135, LOC113278189, LOC113292626, LOC113295761, LOC113295925, LOC113296221, LOC113296222, LOC113297178, LOC113302498, LOC113305891, LOC113308326, LOC113314288, LOC113321199, LOC113322535, LOC113357078, LOC113357804, LOC113360748